Organism: Arabidopsis lyrata
Source: AlyrataCyc enzyme list, placed on PMN pathways by enzyme name (computationally predicted pathway/genome database)

Steps:
1. H+ + H2O + cytidine => uridine + ammonium (EC 3.5.4.5)
   enzyme: cytidine deaminase, encoded by AL7G22810, AL7G22780, AL3G48670, AL682U10010, AL7G22740, AL7G22750, AL7G22770, AL7G22720
2. uridine + ATP => H+ + UMP + ADP (EC 2.7.1.48)
   enzyme: uridine kinase, encoded by AL7G48700, AL1G39560, AL2G33820, AL5G16310, AL5G10440, AL5G16850, AL1G12480, AL1G63930, AL7G26410
3. cytidine + ATP => CMP + ADP + H+ (EC 2.7.1.48, 2.7.1.213)
   no enzyme is linked to this step in the database

Genes (17): AL7G22810, AL7G22780, AL3G48670, AL682U10010, AL7G22740, AL7G22750, AL7G22770, AL7G22720, AL7G48700, AL1G39560, AL2G33820, AL5G16310, AL5G10440, AL5G16850, AL1G12480, AL1G63930, AL7G26410

The pathway described above is: pyrimidine ribonucleosides salvage I

Identifier: PWY-7193
Pathway class: Pyrimidine Nucleotide Salvage
Part of: superpathway of pyrimidine ribonucleosides salvage
Linked pathways: CMP -> CMP phosphorylation; UMP -> UTP and CTP de novo biosynthesis
Evidence in the reference record: experimental

Summary (from the reference record of this pathway):
General Background The essential ribonucleoside triphosphates (UTP and CTP) can be synthesized either de novo (see superpathway of pyrimidine ribonucleotides de novo biosynthesis) or by utilizing free pyrimidine bases (uracil and cytosine) or their nucleosides (uridine and cytidine) by importing them from the environment. Both free bases and nucleosides can be imported into the cell by specialized transporters [PMID 8982282, 22616996, 22857534]. On the other hand, nucleotides (which are phosphorylated) can not be imported due to their negative charge, and thus can not be salvaged from the environment. Salvage is very important for many types of organisms and cells. Studies with the plant Arabidopsis thaliana showed that uracil salvage is necessary for early development [PMID 19563437] and that uridine salvage plays a crucial role in photoassimilate allocation and partioning [PMID 21828290]. The inability to salvage uracil caused a light-dependent dramatic pale-green to albino phenotype, dwarfism and the inability to produce viable progeny in loss-of-function mutants [PMID 19563437]. In mammals it is generally accepted that only the liver and kidney maintain de novo pyrimidine and purine synthesis, and supply other tissues and organs, including the brain, with pyrimidine nucleosides (mainly uridine) and purine nucleosides and bases for nucleotide synthesis [PMID 11782482, 15772079, 16769123]. Any of the pyrimidine bases and pyrimidine nucleosides can in theory serve as a total source of pyrimidine for ribonucleoside triphosphates biosynthesis (and subsequently for deoxyribonucleoside triphosphates synthesis). It is well documented that yeast prefer to salvage nucleobases, while animals prefer the salvage of nucleosides. About This Pathway The key enzyme in this salvage pathway is uridine-cytidine kinase (also known as uridine kinase, EC 2.7.1.48). This enzyme catalyzes the phosphorylation of the nucleosides uridine and cytidine to their monophosphate forms. The enzyme is found in archaea, bacteria, fungi, plants and animals, although some differences exists among the enzymes. For example, the enzyme from Escherichia coli prefers GTP as the phosphate donor [PMID 211379], while the mammalian enzyme prefers ATP. The enzymes from Arabidopsis thaliana are dual-domain proteins, with the second domain resembling EC 2.4.2.9, uracil phosphoribosyltransferase, although they were shown to lack such activity [PMID 19563437]. Another enzyme that participates in the salvage of nucleosides is cytidine deaminase (EC 3.5.4.5). It has been shown in Escherichia coli that exogenously supplied cytidine is not directly converted to CMP. Instead, a very active cytidine deaminase converts it rapidly to uridine, which is phosphorylated to UMP, and eventually converted to UTP and CTP. However, exogenously supplied cytidine will be phosphorylated to CMP if cytidine deaminase is blocked by mutation. This pathway was shown to be the exclusive pyrimidine ribonucleoside salvage pathway operating in potato tubers [PMID 12244448].
